Peptidoglycan recycling in Hymenobacter psychrophilus

Class: Cell wall biogenesis. Proteins placed by automatic annotation (unreviewed entries).

Member: anhydro-N-acetylmuramic acid kinase (EC 2.7.1.170). Genes: anmK (SAMN04488069_103118, A0A1H3EHB6)
  1,6-anhydro-N-acetyl-beta-muramate + ATP + H2O = N-acetyl-D-muramate 6-phosphate + ADP + H(+) [RHEA:24952]
